Pinene, camphor and geraniol degradation - Natronomonas halophila
KEGG pathway nho00907
Organism: Natronomonas halophila (Prokaryotes > Archaea > Methanobacteriota > Natronomonas)
Derived from the reference map by orthology, which does not show that the pathway is active here.
Only part of this genome's gene assignments is listed here.
Class: Metabolism > Metabolism of terpenoids and polyketides

[Reactions]
- 7-Methyl-3-oxo-6-octenoyl-CoA => 5-Methylhex-4-enoyl-CoA. 7-Methyl-3-oxo-6-octenoyl-CoA + CoA <=> 5-Methylhex-4-enoyl-CoA + Acetyl-CoA (R08091, EC 2.3.1.16). Catalysed by acetyl-CoA acyltransferase: HWV23_03875, HWV23_05830, HWV23_12645.
- 5-Methyl-3-oxo-4-hexenoyl-CoA => 3-Methylcrotonyl-CoA. 5-Methyl-3-oxo-4-hexenoyl-CoA + CoA <=> 3-Methylcrotonyl-CoA + Acetyl-CoA (R08095, EC 2.3.1.16). Catalysed by acetyl-CoA acyltransferase: HWV23_03875, HWV23_05830, HWV23_12645.
- Links (R)-(+)-Citronellal and Citronellate. (R)-(+)-Citronellal + NAD+ + H2O <=> Citronellate + NADH + H+ (R08087, EC 1.2.1.-). Catalysed by citronellol/citronellal dehydrogenase: HWV23_16330.
- Links (S)-(-)-Citronellal and Citronellate. (S)-(-)-Citronellal + NAD+ + H2O <=> Citronellate + NADH + H+ (R08096, EC 1.2.1.-). Catalysed by citronellol/citronellal dehydrogenase: HWV23_16330.
- Links beta-Citronellol and (R)-(+)-Citronellal. beta-Citronellol + NAD+ <=> (R)-(+)-Citronellal + NADH + H+ (R10125, EC 1.1.1.-). Catalysed by citronellol/citronellal dehydrogenase: HWV23_16330.
- Links (-)-Citronellol and (S)-(-)-Citronellal. (-)-Citronellol + NAD+ <=> (S)-(-)-Citronellal + NADH + H+ (R10126, EC 1.1.1.-). Catalysed by citronellol/citronellal dehydrogenase: HWV23_16330.
